3,8-divinyl-chlorophyllide a biosynthesis I (aerobic, light-dependent)

Organism: Elaeis guineensis
Source: OilpalmCyc enzyme list, placed on PMN pathways by enzyme name (computationally predicted pathway/genome database)

Identifier: CHLOROPHYLL-SYN
Synonyms: light-dependent aerobic 3,8-divinyl-chlorophyllide a biosynthesis I; light-dependent aerobic chlorophyllide a biosynthesis I
Pathway class: Chlorophyllide a Biosynthesis
Linked pathways: chlorophyllide a -> chlorophyll a biosynthesis I; uroporphyrinogen-III -> tetrapyrrole biosynthesis I (from glutamate)
Evidence in the reference record: computational, experimental
References: PMID 1392602, 7889936, 20127142, 8616232

Summary (from the reference record of this pathway):
General Information: Chlorophyll is a green photosynthetic pigment found in photosynthetic plants, algae, and bacteria. Its name is derived from ancient Greek: chloros = green and phyllon = leaf. Chlorophyll absorbs mostly in the blue and, to a lesser extent, red portions of the electromagnetic spectrum, hence its intense green color. There are several variants of chlorophyll (for example, see chlorophyll cycle for the biosynthesis of chlorophyll b and bacteriochlorophyll a biosynthesis for the biosynthesis of bacteriochlorophyll a). T This pathway describes the formation of chlorophyllide a, an important intermediate in the biosynthesis of all chlorophylls. About This Pathway The biosynthetic pathway of chlorophylls begins with the condensation of eight molecules of 5-aminolevulinate (ALA, originating from L-glutamate) to uroporphyrinogen-III, the first cyclic tetrapyrrole (see tetrapyrrole biosynthesis I (from glutamate)). This compound is then sequentially converted to protoporphyrin IX, which is the branch-point intermediate to hemes and chlorophylls. The incorporation of Mg2+ into protoporphyrin IX occurs at the next step, resulting in the formation of Mg-protoporphyrin (MgP). A methyl transferase subsequently converts MgP into magnesium-protoporphyrin IX 13-monomethyl ester (MgPMME), which is the substrate for a cyclase reaction, involving molecular oxygen. The cyclase forms 3,8-divinyl protochlorophyllide a, an intermediate that contains a fifth ring (ring E), characteristic of all chlorophylls. Finally, a combined action by 3,8-divinyl protochlorophyllide a 8-vinyl-reductase (NADPH) and protochlorophyllide oxidoreductase results in the light-dependent formation of chlorophyllide a. This biosynthetic pathway, which occurs in all aerobic photosynthetic organisms, has been described through genetic analysis of bacterial mutants and in vitro reconstitution of individual reactions [PMID 9442890, 12242396, 14617630].

Steps:
1. uroporphyrinogen-III + 4 H+ => coproporphyrinogen III + 4 CO2 (EC 4.1.1.37; UROGENDECARBOX-RXN)
   enzyme: uroporphyrinogen decarboxylase, encoded by p5.00_sc00007_p0082, p5.00_sc00001_p0358, p5.00_sc00033_p0109
2. coproporphyrinogen III + dioxygen + 2 H+ => protoporphyrinogen IX + 2 CO2 + 2 H2O (EC 1.3.3.3; RXN0-1461)
   enzyme: coproporphyrinogen III oxidase, encoded by p5.00_sc00007_p0059, p5.00_sc00010_p0171, p5.00_sc00173_p0007
3. protoporphyrinogen IX + 3 dioxygen => protoporphyrin IX + 3 hydrogen peroxide (EC 1.3.3.4; PROTOPORGENOXI-RXN)
   enzyme: protoporphyrinogen oxidase, encoded by p5.00_sc00060_p0112, p5.00_sc00006_p0051
4. ATP + protoporphyrin IX + Mg2+ + H2O => 3 H+ + Mg-protoporphyrin + phosphate + ADP (EC 6.6.1.1; RXN1F-20)
   enzyme: magnesium chelatase, encoded by p5.00_sc00050_p0024, p5.00_sc00001_p0257, p5.00_sc00001_p0258, p5.00_sc00086_p0040, p5.00_sc00032_p0020
5. S-adenosyl-L-methionine + Mg-protoporphyrin => S-adenosyl-L-homocysteine + magnesium-protoporphyrin IX 13-monomethyl ester (EC 2.1.1.11; RXN-MG-PROTOPORPHYRIN-METHYLESTER-SYN)
   enzyme: S-adenosyl-L-methionine:Mg-protoporphyrin IX methyltransferase, encoded by p5.00_sc02122_p0001
6. magnesium-protoporphyrin IX 13-monomethyl ester + dioxygen + NADPH + H+ => 131-hydroxy-magnesium-protoporphyrin IX 13-monomethyl ester + NADP+ + H2O (EC 1.14.13.81; RXN-5282)
   no enzyme is linked to this step in the database
7. 131-hydroxy-magnesium-protoporphyrin IX 13-monomethyl ester + NADPH + H+ + dioxygen => 131-oxo-magnesium-protoporphyrin IX 13-monomethyl ester + NADP+ + 2 H2O (EC 1.14.13.81; RXN-5283)
   no enzyme is linked to this step in the database
8. 131-oxo-magnesium-protoporphyrin IX 13-monomethyl ester + dioxygen + NADPH => 3,8-divinyl protochlorophyllide a + NADP+ + 2 H2O (EC 1.14.13.81; RXN-5284)
   no enzyme is linked to this step in the database
9. 3,8-divinyl protochlorophyllide a + NADPH + H+ + hν => NADP+ + 3,8-divinyl chlorophyllide a (EC 1.3.1.33; RXN-5285)
   no enzyme is linked to this step in the database

Genes (14): p5.00_sc00007_p0082, p5.00_sc00001_p0358, p5.00_sc00033_p0109, p5.00_sc00007_p0059, p5.00_sc00010_p0171, p5.00_sc00173_p0007, p5.00_sc00060_p0112, p5.00_sc00006_p0051, p5.00_sc00050_p0024, p5.00_sc00001_p0257, p5.00_sc00001_p0258, p5.00_sc00086_p0040, p5.00_sc00032_p0020, p5.00_sc02122_p0001
